Galactose metabolism - Pyxicephalus adspersus (African bullfrog)
KEGG pathway pads00052
Organism: Pyxicephalus adspersus (African bullfrog) (Eukaryotes > Animals > Amphibians > Anura)
Derived from the reference map by orthology, which does not show that the pathway is active here.
Only part of this genome's gene assignments is listed here.
Class: Metabolism > Carbohydrate metabolism

Galactose degradation, Leloir pathway, galactose => alpha-D-glucose-1P (module M00632, complete in this genome):
Step 1: D-Galactose <=> alpha-D-Galactose (R10619, EC 5.1.3.3). Catalysed by aldose 1-epimerase: GALM (140329060).
Step 2: alpha-D-Galactose => alpha-D-Galactose 1-phosphate. ATP + alpha-D-Galactose <=> ADP + alpha-D-Galactose 1-phosphate (R01092, EC 2.7.1.6). Catalysed by galactokinase: GALK1 (140325838).
Step 3: alpha-D-Galactose 1-phosphate + UDP-glucose <=> UDP-alpha-D-galactose + D-Glucose 1-phosphate. Reaction R00955.
Step 4: UDP-alpha-D-galactose <=> UDP-glucose. UDP-glucose <=> UDP-alpha-D-galactose (R00291, EC 5.1.3.2). Catalysed by UDP-glucose 4-epimerase: GALE (140335230).

Further reactions:
  D-Galactose <=> Galactitol. D-Galactose + NADH + H+ <=> Galactitol + NAD+ (R01093, EC 1.1.1.21). Catalysed by aldehyde reductase: AKR1B1 (140323247).
  D-Tagatose 6-phosphate <=> D-Tagatose 1,6-bisphosphate. D-Tagatose 6-phosphate + ATP <=> D-Tagatose 1,6-bisphosphate + ADP (R03236, EC 2.7.1.11). Catalysed by 6-phosphofructokinase 1: PFKM (140327342), PFKP (140331544), PFKL (140335850).
  D-Tagatose 6-phosphate <=> D-Tagatose 1,6-bisphosphate. CTP + D-Tagatose 6-phosphate <=> CDP + D-Tagatose 1,6-bisphosphate (R03237, EC 2.7.1.11). Catalysed by 6-phosphofructokinase 1: PFKM, PFKP, PFKL.
  D-Tagatose 6-phosphate <=> D-Tagatose 1,6-bisphosphate. UTP + D-Tagatose 6-phosphate <=> UDP + D-Tagatose 1,6-bisphosphate (R03238, EC 2.7.1.11). Catalysed by 6-phosphofructokinase 1: PFKM, PFKP, PFKL.
  D-Tagatose 6-phosphate <=> D-Tagatose 1,6-bisphosphate. ITP + D-Tagatose 6-phosphate <=> IDP + D-Tagatose 1,6-bisphosphate (R03239, EC 2.7.1.11). Catalysed by 6-phosphofructokinase 1: PFKM, PFKP, PFKL.
  D-Galactose <=> Galactitol. D-Galactose + NADPH + H+ <=> Galactitol + NADP+ (R01095, EC 1.1.1.21). Catalysed by aldehyde reductase: AKR1B1.
  UDP-alpha-D-galactose => Lactose. UDP-alpha-D-galactose + D-Glucose <=> UDP + Lactose (R00503, EC 2.4.1.22). Catalysed by beta-1,4-galactosyltransferase 1: B4GALT1 (140326542), 140327411, 140327413; beta-1,4-galactosyltransferase 2: B4GALT2 (140336282).
  Lactose => alpha-D-Glucose + D-Galactose. Lactose + H2O <=> alpha-D-Glucose + D-Galactose (R01678, EC 3.2.1.23). Catalysed by beta-galactosidase: GLB1 (140331238).
  alpha-D-Glucose <=> alpha-D-Glucose 6-phosphate. ATP + alpha-D-Glucose <=> ADP + alpha-D-Glucose 6-phosphate (R01786, EC 2.7.1.1, 2.7.1.2). Catalysed by hexokinase: 140324715; glucokinase: GCK (140322605).
  alpha-D-Glucose 6-phosphate <=> alpha-D-Glucose. alpha-D-Glucose 6-phosphate + H2O <=> alpha-D-Glucose + Orthophosphate (R01788, EC 3.1.3.9). Catalysed by glucose-6-phosphatase: G6PC3 (140333197), G6PC1 (140333318).
  alpha-D-Galactosyl-(1->3)-1D-myo-inositol <=> D-Galactose + myo-Inositol. alpha-D-Galactosyl-(1->3)-1D-myo-inositol + H2O <=> myo-Inositol + D-Galactose (R01194, EC 3.2.1.22). Catalysed by alpha-galactosidase: 140344379.
  Raffinose => Sucrose. Raffinose + H2O <=> D-Galactose + Sucrose (R01103, EC 3.2.1.22). Catalysed by alpha-galactosidase: 140344379.
  Sucrose => D-Glucose + D-Fructose. Sucrose + H2O <=> D-Fructose + D-Glucose (R00801, EC 3.2.1.20). Catalysed by maltase-glucoamylase: 140327530, SI (140329751); lysosomal alpha-glucosidase: 140325867, GAA (140325875); neutral alpha-glucosidase C: GANC (140341968).
  Melibiose => D-Galactose + D-Glucose. Melibiose + H2O <=> D-Galactose + D-Glucose (R01101, EC 3.2.1.22). Catalysed by alpha-galactosidase: 140344379.
  Stachyose => D-Galactose + Raffinose. Stachyose + H2O <=> Raffinose + D-Galactose (R03634, EC 3.2.1.22). Catalysed by alpha-galactosidase: 140344379.
  D-Gal alpha 1->6D-Gal alpha 1->6D-Glucose => Melibiose + D-Galactose. D-Gal alpha 1->6D-Gal alpha 1->6D-Glucose + H2O <=> D-Galactose + Melibiose (R05549, EC 3.2.1.22). Catalysed by alpha-galactosidase: 140344379.
  D-Glucose 1-phosphate <=> UDP-glucose. UTP + D-Glucose 1-phosphate <=> Diphosphate + UDP-glucose (R00289, EC 2.7.7.9). Catalysed by UTP--glucose-1-phosphate uridylyltransferase: UGP2 (140329337).
  D-Glucose 1-phosphate <=> alpha-D-Glucose 6-phosphate (R00959, EC 5.4.2.2). Catalysed by phosphoglucomutase: PGM1 (140336362).
  3-beta-D-Galactosyl-sn-glycerol <=> Glycerol + D-Galactose. 3-beta-D-Galactosyl-sn-glycerol + H2O <=> D-Galactose + Glycerol (R01104, EC 3.2.1.22). Catalysed by alpha-galactosidase: 140344379.
  Epimelibiose <=> D-Mannose + D-Galactose. Epimelibiose + H2O <=> D-Mannose + D-Galactose (R01329, EC 3.2.1.22). Catalysed by alpha-galactosidase: 140344379.
  Melibiitol <=> D-Sorbitol + D-Galactose. Melibiitol + H2O <=> D-Sorbitol + D-Galactose (R02926, EC 3.2.1.22). Catalysed by alpha-galactosidase: 140344379.

Modules complete in this genome:
  Galactose degradation, Leloir pathway, galactose => alpha-D-glucose-1P (M00632)
  UDP-Gal biosynthesis, Gal => UDP-Gal (M00554)
